Dioxin degradation in Brucella microti (strain CCM 4915)
Subsystem of Path2Models BMID000000141273, a genome-scale metabolic model of Brucella microti (strain CCM 4915). It holds 9 reactions and 15 genes.
The model assigns no subsystems; reactions are grouped by the KEGG pathway of their KEGG reaction, so a group may be only a fragment of its pathway. Arrows are two-way because the pipeline did not curate directions.

reaction | equation | compartment | EC | gene rule | PMID
biphenyl,NADH2:oxygen oxidoreductase (2,3-hydroxylating) | H(+) + NADH(2-) + biphenyl + dioxygen <-> (1S,2R)-3-phenylcyclohexa-3,5-diene-1,2-diol + NAD(+) | intracellular | 1.14.12.18 | BMI_II722 | -
biphenyl,NADH:oxygen oxidoreductase (2,3-hydroxylating) | H(+) + biphenyl + dioxygen + NADPH <-> (1S,2R)-3-phenylcyclohexa-3,5-diene-1,2-diol + NADP(+) | intracellular | 1.14.12.18 | BMI_II722 | -
R05262 | H(+) + dioxygen + NADPH + 4-chlorobiphenyl <-> NADP(+) + (1S,2R)-3-(4-chlorophenyl)cyclohexa-3,5-diene-1,2-diol | intracellular | 1.14.12.18 | BMI_II722 | -
biphenyl,NADH:oxygen oxidoreductase (2,3-hydroxylating) | H(+) + NADH(2-) + dioxygen + 4-chlorobiphenyl <-> (1S,2R)-3-(4-chlorophenyl)cyclohexa-3,5-diene-1,2-diol + NAD(+) | intracellular | 1.14.12.18 | BMI_II722 | -
salicylate,NADH:oxygen oxidoreductase (1-hydroxylating, decarboxylating) | 2 H(+) + NADH(2-) + salicylate + dioxygen <-> CO(2) + catechol + H2O + NAD(+) | intracellular | 1.14.13.1 | BMI_I744 or MetaCyc_GJUE_742_MONOMER | -
4-Oxalocrotonate carboxy-lyase | H(+) + (3E)-2-oxohex-3-enedioate <-> CO(2) + 2-Hydroxy-2,4-pentadienoate | intracellular | 4.1.1.77 | MetaCyc_GJUE_3366_MONOMER | -
R02601 | H2O + 2-Hydroxy-2,4-pentadienoate <-> 4-hydroxy-2-oxopentanoate | intracellular | 4.2.1.-, 4.2.1.80 | MetaCyc_GJUE_3366_MONOMER | -
4-hydroxy-2-oxopentanoate pyruvate-lyase (acetaldehyde-forming) | pyruvate + acetaldehyde <-> 4-hydroxy-2-oxopentanoate | intracellular | 4.1.3.39 | MetaCyc_GJUE_3364_MONOMER | -
acetaldehyde:NAD+ oxidoreductase (CoA-acetylating) | H(+) + NADH(2-) + acetyl-CoA(4-) <-> CoA + acetaldehyde + NAD(+) | intracellular | 1.2.1.10 | MetaCyc_GJUE_2871_MONOMER or MetaCyc_GJUE_3104_MONOMER or MetaCyc_GJUE_3209_MONOMER or MetaCyc_GJUE_3261_MONOMER or MetaCyc_GJUE_3279_MONOMER or MetaCyc_GJUE_3363_MONOMER or MetaCyc_GJUE_3379_MONOMER or MetaCyc_GJUE_206_MONOMER or MetaCyc_GJUE_213_MONOMER or MetaCyc_GJUE_372_MONOMER | -

Genes: BMI_II722, BMI_I744, MetaCyc_GJUE_742_MONOMER, MetaCyc_GJUE_3366_MONOMER, MetaCyc_GJUE_3364_MONOMER, MetaCyc_GJUE_2871_MONOMER, MetaCyc_GJUE_3104_MONOMER, MetaCyc_GJUE_3209_MONOMER, MetaCyc_GJUE_3261_MONOMER, MetaCyc_GJUE_3279_MONOMER, MetaCyc_GJUE_3363_MONOMER, MetaCyc_GJUE_3379_MONOMER, MetaCyc_GJUE_206_MONOMER, MetaCyc_GJUE_213_MONOMER, MetaCyc_GJUE_372_MONOMER